L-valine biosynthesis in Sphingomonas koreensis

Class: Amino-acid biosynthesis. Proteins placed by automatic annotation (unreviewed entries).

Sub-pathway: L-valine from pyruvate
Step 1 of 4: acetolactate synthase (EC 2.2.1.6). Genes: BRX40_13455 (A0A1L6JBI0), BRX40_13460 (A0A1L6JBJ4)
  2 pyruvate + H(+) = (2S)-2-acetolactate + CO2 [RHEA:25249]
Step 2 of 4: ketol-acid reductoisomerase (NADP(+)) (EC 1.1.1.86); ketol-acid reductoisomerase [NAD(P)(+)] (EC 1.1.1.383). Genes: ilvC (BRX40_13450, A0A1L6JBS8)
  (2R)-2,3-dihydroxy-3-methylbutanoate + NADP(+) = (2S)-2-acetolactate + NADPH + H(+) [RHEA:22068]
  (2R,3R)-2,3-dihydroxy-3-methylpentanoate + NADP(+) = (S)-2-ethyl-2-hydroxy-3-oxobutanoate + NADPH + H(+) [RHEA:13493]
Step 3 of 4: dihydroxy-acid dehydratase (EC 4.2.1.9). Genes: ilvD (BRX40_15280, A0A1L6JCF7)
  (2R,3R)-2,3-dihydroxy-3-methylpentanoate = (S)-3-methyl-2-oxopentanoate + H2O [RHEA:27694]
  (2R)-2,3-dihydroxy-3-methylbutanoate = 3-methyl-2-oxobutanoate + H2O [RHEA:24809]
Step 4 of 4: branched-chain-amino-acid transaminase (EC 2.6.1.42). Genes: BRX40_17580 (A0A1L6JDH0)
  L-isoleucine + 2-oxoglutarate = (S)-3-methyl-2-oxopentanoate + L-glutamate [RHEA:24801]
  L-valine + 2-oxoglutarate = 3-methyl-2-oxobutanoate + L-glutamate [RHEA:24813]
  L-leucine + 2-oxoglutarate = 4-methyl-2-oxopentanoate + L-glutamate [RHEA:18321]
